EMBL GEMs Rubripirellula obstinata CECT 8602, a genome-scale metabolic model of Rubripirellula obstinata CECT 8602: subsystems with one or two reactions
The model file names no subsystems; reactions are grouped by the subsystem or pathway that their identifiers have in BiGG, VMH, KEGG or MetaCyc, so a group may be only a fragment of its pathway.

Thiamine metabolism
- 5-amino-1-(5-phospho-D-ribosyl)imidazole + 2 H+ => 4-Amino-5-hydroxymethyl-2-methylpyrimidine + Glycolaldehyde + Phosphate in the cytosol. 4 amino 5 hydroxymethyl 2 methylpyrimidine synthetase, encoded by WP_068258067.1.
- H2O + Thiamin => 4-Amino-5-hydroxymethyl-2-methylpyrimidine + 4-Methyl-5-(2-hydroxyethyl)-thiazole + H+ in the cytosol. Thiaminase (EC 3.5.99.2), encoded by WP_084422922.1.

Coenzymes and prosthetic groups
- 5-amino-1-(5-phospho-D-ribosyl)imidazole + H2O => 4-Amino-5-hydroxymethyl-2-methylpyrimidine + Glycolaldehyde + 0.5 O2 + Phosphate in the cytosol. 4 amino 5 hydroxymethyl 2 methylpyrimidine synthetase, encoded by WP_068258067.1.
- Dethiobiotin + 2 Sulfur => Biotin + H+ + Hydrogen sulfide in the cytosol. Biotin synthase (EC 2.8.1.6), encoded by WP_068267142.1.

Purine metabolism (De novo)
- 5-amino-1-(5-phospho-D-ribosyl)imidazole + ATP + CO2 + H2O => 5-amino-1-(5-phospho-D-ribosyl)imidazole-4-carboxylate + ADP + 2 H+ + Phosphate in the cytosol. Phosphoribosylaminoimidazole carboxylase  ATP dependent, encoded by WP_068266324.1 and WP_068266344.1.

Stickland Reaction
- 2-Oxoglutarate + D-Alanine <=> D-Glutamate + Pyruvate in the cytosol. D-alanine transaminase (EC 2.6.1.21), encoded by WP_068265066.1.

Glycerolipid metabolism
- D-Glyceraldehyde + H+ + NADPH => Glycerol + NADP+ in the cytosol. Alcohol dehydrogenase  glycerol  NADP (EC 1.1.1.72), encoded by WP_068261629.1 or WP_068267143.1.
- D-Glyceraldehyde + H2O + NAD+ => (R)-Glycerate + 2 H+ + NADH in the cytosol. D-Glyceraldehyde dehydrogenase (EC 1.2.1.3), encoded by WP_068263209.1.

Redox Metabolism
- Hydrogen peroxide + Methanol => Formaldehyde + 2 H2O in the cytosol. Peroxidase (multiple substrates) (EC 1.11.1.7), encoded by WP_084422735.1.
- Formaldehyde + H2O + NAD+ => Formate + 2 H+ + NADH in the cytosol. Aldehyde dehydrogenase  formaldehyde  NAD (EC 1.2.1.46), encoded by WP_068258151.1 or WP_068263209.1.

Starch and sucrose metabolism
- H2O + Cellobiose => 2 D-Glucose in the cytosol. Beta-glucosidase (EC 3.2.1.74), encoded by WP_084422531.1.
- H2O + Maltose => 2 D-Glucose in the cytosol. Alpha glucosidase (EC 3.2.1.20), encoded by WP_068264308.1.

Butanoate metabolism
- NAD+ + R R 2 3 Butanediol <=> H+ + NADH + R Acetoin in the cytosol. R R  butanediol dehydrogenase (EC 1.1.1.4), encoded by WP_068258160.1.
- CO2 + H2O <=> H+ + Bicarbonate in the cytosol. HCO3 equilibration reaction (EC 4.2.1.1), encoded by WP_068265170.1 or WP_084422244.1 or WP_084422753.1 (can also be spontaneous).

Alternate Carbon and Nitrogen source, Amines and Polyamines Metabolism
- H2O + Choline sulfate => Choline + H+ + Sulfate in the cytosol. CHOLINE-SULFATASE-RXN (EC 3.1.6.6), encoded by WP_084422539.1.

Aromatic Compound degradation
- P-Cresol [periplasm] <=> P-Cresol [extracellular space]. P-cresol transport vis diffusion (extra-organism to periplasm), no gene assigned.
- H2O + P-Cresol + 2 Periplasmic cytochromes c type oxidized => 2 H+ + 4-Hydroxy-benzyl alcohol + 2 Periplasmic cytochromes c type - reduced in the periplasm. P-cresol methylhydroxylase (membrane bound, enzyme), no gene assigned.

Other Amino Acid Metabolism
- D-Alanine + H2O + O2 => Hydrogen peroxide + Ammonium + Pyruvate in the cytosol. D amino acid oxidase (EC 1.4.3.3), encoded by WP_068259464.1.
- L-Alanine + Reduced glutathione => Cys-Gly + 5 L Glutamyl L alanine in the cytosol. G glutamyltransferase (EC 2.3.2.2), no gene assigned.

Secondary transporters
- 2-Dehydro-3-deoxy-D-gluconate [extracellular space] + H+ [extracellular space] <=> 2-Dehydro-3-deoxy-D-gluconate [cytosol] + H+ [cytosol]. 2-dehydro-3-deoxy-D-gluconate transport via proton symport, reversible, no gene assigned.
- H+ [extracellular space] + D-Sorbitol [extracellular space] => H+ [cytosol] + D-Sorbitol [cytosol]. D sorbitol transport in via proton symport, encoded by WP_068267241.1.

Folate biosynthesis
- Dihydroneopterin => Glycolaldehyde + 2 Amino 4 hydroxy 6 hydroxymethyl 7 8 dihydropteridine in the cytosol. Dihydroneopterin aldolase, encoded by WP_068261893.1.
- Chorismate + Ammonium => 4-amino-4-deoxychorismate + H2O in the cytosol. PABB (EC 2.6.1.85), encoded by WP_084423019.1.

Riboflavin metabolism
- GTP + 3 H2O => Formate + 2 H+ + Diphosphate + 2 5 Diamino 6 hydroxy 4 5 phosphoribosylamino pyrimidine in the cytosol. GTP cyclohydrolase II, encoded by WP_068267271.1.
- H+ + H2O + 2 5 Diamino 6 hydroxy 4 5 phosphoribosylamino pyrimidine => 5-Amino-6-(5'-phosphoribosylamino)uracil + Ammonium in the cytosol. Diaminohydroxyphosphoribosylaminopyrimidine deaminase, encoded by WP_068267020.1.

Pyrimidine catabolism
- 5,6-dihydrouracil + NADP+ <=> H+ + NADPH + Uracil in the cytosol. Dihydrouracil dehydrogenase (NADP) (EC 1.3.1.2), encoded by WP_068263145.1.

Valine, leucine and isoleucine degradation
- H2O + 2-Methylprop-2-enoyl-CoA => (S)-3-Hydroxyisobutyryl-CoA in the cytosol. 3-hydroxyacyl-CoA dehydratase (3-hydroxyisobutyryl-CoA) (mitochondria) (EC 4.2.1.17), no gene assigned.

Membrane bioenergetics
- FMN + H+ + NADPH => NADP+ + Flavin mononucleotide reduced in the cytosol. FMN reductase  NADPH dependent, no gene assigned.
- 2 H+ [cytosol] + Nitrate [cytosol] + Menaquinol 7 [cytosol] => H2O [cytosol] + Nitrite [cytosol] + 2 H+ [extracellular space] + Menaquinone 7 [cytosol]. Nitrate reductase, no gene assigned.

Respiratory chain
- NADP+ + Reduced ferredoxin <=> H+ + NADPH + Oxidized ferredoxin in the cytosol. FRDO (EC 1.18.1.2), encoded by WP_068261475.1 and WP_068261478.1.

Glycine, serine and threonine metabolism
- Glycine + H+ + Lipoylprotein => CO2 + S Aminomethyldihydrolipoylprotein in the cytosol. Glycine-cleavage complex (EC 1.4.4.2), no gene assigned.

One carbon pool by folate
- 5,6,7,8-Tetrahydrofolate + S Aminomethyldihydrolipoylprotein => 5,10-Methylenetetrahydrofolate + Ammonium + Dihydrolipolprotein in the cytosol. Glycine cleavage complex (EC 2.1.2.10), encoded by WP_068267288.1 or (WP_068267287.1 and WP_068267288.1).

Membrane Metabolism
- 5 L Glutamyl L alanine => L-Alanine + 5-Oxoproline in the cytosol. GGLUCT2, no gene assigned.

Glucan Metabolism
- 3 H2O + Beta-1,3/1,4-glucan (Barley, n=4, Glc beta1->3,4 Glc) => 4 D-Glucose in the cytosol. Glucan hydrolysis by beta-1,4- and beta-1,3 glucosidase, encoded by WP_084422531.1.
- 5 H2O + Beta-1,3/1,4-glucan (Barley, n=6, Glc beta1->3,4 Glc) => 6 D-Glucose in the cytosol. Glucan hydrolysis by beta-1,4- and beta-1,3 glucosidase, encoded by WP_084422531.1.

DGLU transport
- H+ [extracellular space] + D-Glutamate [extracellular space] => D-Glutamate [cytosol] + H+ [cytosol]. D glutamate transport in via proton symport, no gene assigned.

Glyoxylate and dicarboxylate metabolism
- Glycine + H2O + O2 => Glyoxylate + Hydrogen peroxide + Ammonium in the cytosol. Glycine oxidase (EC 1.4.3.19, 1.4.3.3), encoded by WP_068259464.1.
- Glyoxylate + H2O + NAD+ => 2 H+ + NADH + Oxalate in the cytosol. Glyoxylate oxidase, encoded by WP_068263209.1.

Glyoxylate Metabolism
- Glyoxylate + H+ + NADH => Glycolate + NAD+ in the cytosol. Glycolate dehydrogenase (NAD) (EC 1.1.1.79), encoded by WP_084422256.1.
- Glyoxylate + H+ + NADPH => Glycolate + NADP+ in the cytosol. Glycolate dehydrogenase (NADP) (EC 1.1.1.79), encoded by WP_084422256.1.

Lipids
- NAD+ + 3-Hydroxy-2-methylpropanoate => H+ + NADH + S Methylmalonate semialdehyde in the cytosol. 3 hydroxyacyl CoA dehydrogenase, no gene assigned.
- Acetyl-CoA + 17 H+ + 6 Malonyl-CoA + 12 NADPH => 6 CO2 + 7 CoA + 5 H2O + 12 NADP+ + Tetradecanoate (n-C14:0) in the cytosol. B-ketoacyl synthetase (n-C14:0) (EC 2.3.1.41), encoded by WP_068258254.1 and WP_068263202.1.

Tyrosine metabolism
- 2-Hydroxyhepta-2-4-dienedioate <=> 2-Oxohept-3-ene-1,7-dioate in the cytosol. 2-hydroxyhepta-2,4-diene-1,7-dioate isomerase, encoded by WP_084422286.1.

Citrate cycle (TCA cycle)
- Isocitrate + NAD+ <=> 2-Oxoglutarate + CO2 + NADH in the cytosol. Isocitrate dehydrogenase (NAD) (EC 1.1.1.41), encoded by WP_068262523.1.

Central Metabolism
- Myo-Inositol + NAD+ => H+ + NADH + 2-Inosose in the cytosol. Inositol 2-dehydrogenase (EC 1.1.1.18), encoded by WP_068264618.1 or WP_068267081.1 or WP_084422962.1.
- ATP + Phosphate + Pyruvate => AMP + H+ + Phosphoenolpyruvate + Diphosphate in the cytosol. Pyruvate,phosphate dikinase. (EC 2.7.9.1), encoded by WP_068260322.1.

Fatty acid elongation
- Acetyl-CoA + 20 H+ + 7 Malonyl-CoA + 14 NADPH => 7 CO2 + 8 CoA + 6 H2O + Hexadecanoate (n-C16:0) + 14 NADP+ in the cytosol. B-ketoacyl synthetase (palmitate, n-C16:0) (EC 2.3.1.85), encoded by WP_068258254.1 and WP_068263202.1.

Channel-type facilitator
- Potassium [cytosol] + H+ [extracellular space] => H+ [cytosol] + Potassium [extracellular space]. Potassium transport out via proton antiport, encoded by WP_068261107.1 or WP_068261950.1 or WP_084422533.1.

Laminarine Metabolism
- H2O + Laminaribiose => 2 D-Glucose in the cytosol. Laminaribiase, encoded by WP_084422531.1.

1 2 Propanediol Catabolism
- CoA + NAD+ + Propanal <=> H+ + NADH + Propanoyl-CoA in the cytosol. Methylmalonate-semialdehyde dehydrogenase (propanol) (EC 1.2.1.87), encoded by WP_068262229.1 or WP_068263138.1.

Inositol Metabolism
- CoA + Malonate semialdehyde + NAD+ => Acetyl-CoA + CO2 + NADH in the cytosol. Methylmalonate-semialdehyde dehydrogenase (malonic semialdehyde) (EC 1.2.1.27), encoded by WP_068263138.1.

Propanoate metabolism
- CoA + NAD+ + (S)-Methylmalonate semialdehyde => CO2 + NADH + Propanoyl-CoA in the cytosol. (S)-Methylmalonate semialdehyde:NAD+ oxidoreductase (CoA-propanoylating) (EC 1.2.1.27), encoded by WP_068263138.1.

Nicotinate and nicotinamide metabolism
- H+ + Nicotinate + 5-Phospho-alpha-D-ribose 1-diphosphate => Nicotinate D-ribonucleotide + Diphosphate in the cytosol. NAPRTase (EC 2.4.2.11), encoded by WP_068264835.1.

Purine metabolism
- ATP + IDP => ADP + ITP in the cytosol. Nucleoside diphosphate kinase  ATPIDP (EC 2.7.4.6), encoded by WP_068267199.1.

Other
- H+ + Ammonia <=> Ammonium in the cytosol. Ammomnium proton dissociation, spontaneous (no gene).

Biomass and maintenance functions
- ATP + H2O => ADP + H+ + Phosphate in the cytosol. Nucleoside-triphosphatase (ATP) (EC 3.6.4.9), encoded by WP_068258637.1 or WP_068259696.1 or WP_068264721.1.
- ATP + H2O => ADP + H+ + Phosphate in the cytosol. ATP maintenance requirement (EC 3.6.1.15, 3.6.1.3, 3.6.1.5), spontaneous (no gene).

Nitrite metabolism
- Nitrate + Reduced thioredoxin => H2O + Nitrite + Oxidized thioredoxin in the cytosol. NTRARz, encoded by WP_068262610.1.

Glutathione metabolism
- ATP + 2 H2O + 5-Oxoproline => ADP + L-Glutamate + H+ + Phosphate in the cytosol. 5-Oxoproline amidohydrolase (ATP-hydrolysing) (ir) (EC 3.5.2.9), encoded by WP_084422231.1.

Gluconeogenesis
- H+ + Pyruvate + Lipoamide => CO2 + S-Acetyldihydrolipoamide in the cytosol. Pyruvate dehydrogenase (lipoamide) (EC 1.2.4.1), encoded by WP_068266917.1.
- CoA + S-Acetyldihydrolipoamide <=> Acetyl-CoA + Dihydrolipoamide in the cytosol. Pyruvate dehydrogenase (dihydrolipoamide) reversible (EC 2.3.1.12), encoded by WP_068266918.1.

Respiration
- ATP + Diphosphate => ADP + Inorganic triphosphate in the cytosol. Polyphosphate kinase, encoded by WP_084422285.1 or WP_084422665.1.
- ATP + Phosphate => ADP + Diphosphate in the cytosol. Polyphosphate kinase, encoded by WP_084422285.1.

Nucleotides and nucleic acids
- ATP + 2-(Formamido)-N1-(5-phospho-D-ribosyl)acetamidine => ADP + 5-amino-1-(5-phospho-D-ribosyl)imidazole + H+ + Phosphate in the cytosol. Phosphoribosylaminoimidazole synthetase (EC 6.3.3.1), encoded by WP_068261836.1.
- 2 H2O + O2 + Urate => Allantoin + CO2 + Hydrogen peroxide in the cytosol. Uricase (EC 1.7.3.3), no gene assigned.

Starch metabolism
- 399 H2O + Pullulan (n=1200 repeat units, alpha-1,4 and alph-1,6 bounds) => 400 Maltotriose in the extracellular space. Pullulane hydrolysis by alpha-1,6 pullulanase and ?, encoded by WP_084422702.1.

Vitamin B6 metabolism
- O2 + Pyridoxine => Hydrogen peroxide + Pyridoxal in the cytosol. Pyridoxine oxidase (EC 1.4.3.5), encoded by WP_068258479.1.

Pyridoxine Metabolism
- 2 Hydrogen peroxide + Pyridoxamine => 2 H2O + Ammonium + 0.5 O2 + Pyridoxal in the cytosol. Pyridoxal oxidase (EC 1.4.3.5), encoded by WP_068258479.1.

Glycogen and sucrose metabolism
- D-Fructose 6-phosphate + UDPglucose => H+ + Sucrose 6-phosphate + UDP in the cytosol. Sucrose phosphate synthase (EC 2.4.1.14), encoded by WP_068267093.1.

SUCC transport
- ATP [cytosol] + H2O [cytosol] + Succinate [extracellular space] => ADP [cytosol] + H+ [cytosol] + Phosphate [cytosol] + Succinate [cytosol]. Succinate transport via ABC system, encoded by WP_084422772.1.

FUM transport
- Succinate [cytosol] + Fumarate [extracellular space] <=> Fumarate [cytosol] + Succinate [extracellular space]. Succinate:fumarate antiporter, no gene assigned.

Sulfur Cysteine and methionine metabolism
- 8 H+ + Sulfite + 6 Reduced ferredoxin => 3 H2O + Hydrogen sulfide + 6 Oxidized ferredoxin in the cytosol. Ferredoxin-sulfite reductase (EC 1.8.7.1), encoded by WP_068263133.1.

Cofactor and Prosthetic Group Metabolism
- Hydrogen peroxide + Reduced thioredoxin => 2 H2O + Oxidized thioredoxin in the cytosol. Hydrogen peroxide reductase (thioredoxin) (EC 1.11.1.16), encoded by WP_068259048.1 or (WP_068259065.1 and WP_068261490.1) or (WP_068259065.1 and WP_084422714.1) or (WP_068262610.1 and WP_084422714.1).

Tryptophan metabolism
- 2-Oxoglutarate + L-Tryptophan <=> L-Glutamate + Indolepyruvate in the cytosol. Tryptophan transaminase (EC 2.6.1.27), encoded by WP_068267147.1.